One subsystem of EMBL GEMs Roseomonas gilardii U14 5, a genome-scale metabolic model of Roseomonas gilardii U14 5: 4 reactions and 1 gene.
The model file names no subsystems; reactions are grouped by the subsystem or pathway that their identifiers have in BiGG, VMH, KEGG or MetaCyc, so a group may be only a fragment of its pathway.

- H2O + Xylan (12 backbone units, 3 glcur side chain) -> Xylan (4 backbone units, 1 glcur side chain) + Xylan (8 backbone units, 2 glcur side chain) in the extracellular space. Xylanase (endo-acting) (extracellular), encoded by WP_083670316.1.
- H2O + Xylan (8 backbone units, 2 glcur side chain) -> 2 Xylan (4 backbone units, 1 glcur side chain) in the extracellular space. Xylanase (endo-acting) (extracellular), encoded by WP_083670316.1.
- 2 H2O + Xylotriose <-> 3 D-Xylose in the cytosol. Exo-xylosidase, no gene assigned.
- H2O + Xylobiose <-> 2 D-Xylose in the cytosol. Exo-xylosidase, no gene assigned.

Subsystem: Xylan Metabolism